# DNA damage response > homologous recombination repair (HR) > BRCC DNA-damage response complex > component BRCC36

Organism: Zea mays
Source: MapMan bin assignment (PLAZA 5.0)

Genes assigned to this bin (2):
- LOC100283593 (mov34/MPN/PAD-1 family protein)
- LOC100501239 (mov34/MPN/PAD-1 family protein pseudogene)

Identifier: 14.3.2.2
Parent bin: DNA damage response > homologous recombination repair (HR) > BRCC DNA-damage response complex
